Organism: Aquilegia coerulea
Source: PlantRegMap
Method: promoter scan with the factor's binding motif, no further support

Genes with the motif in their promoter (695):
Aqcoe3G021300, Aqcoe5G003800, Aqcoe1G363600, Aqcoe2G392700, Aqcoe2G229000, Aqcoe7G107100, Aqcoe3G009600, Aqcoe6G040300, Aqcoe7G329100, Aqcoe5G410700, Aqcoe7G086600, Aqcoe5G003700, Aqcoe6G289800, Aqcoe4G038800, Aqcoe4G070700, Aqcoe5G032100, Aqcoe1G408600, Aqcoe2G156500, Aqcoe7G079100, Aqcoe2G195800, Aqcoe2G238700, Aqcoe2G138100, Aqcoe1G205400, Aqcoe5G403700, Aqcoe1G136400,
Aqcoe2G250100, Aqcoe5G388100, Aqcoe2G245300, Aqcoe3G058300, Aqcoe3G327500, Aqcoe3G437400, Aqcoe5G463400, Aqcoe3G230600, Aqcoe7G251700, Aqcoe6G136600, Aqcoe1G184500, Aqcoe5G006600, Aqcoe5G006000, Aqcoe1G002900, Aqcoe2G017100, Aqcoe2G128500, Aqcoe1G204700, Aqcoe1G067600, Aqcoe1G460700, Aqcoe3G050300, Aqcoe1G313100, Aqcoe2G034700, Aqcoe7G282200, Aqcoe1G472100, Aqcoe6G307100,
Aqcoe4G284100, Aqcoe7G182400, Aqcoe4G216900, Aqcoe2G163500, Aqcoe6G028000, Aqcoe3G368200, Aqcoe2G267400, Aqcoe5G367200, Aqcoe7G190900, Aqcoe2G095200, Aqcoe7G054300, Aqcoe6G008300, Aqcoe1G081200, Aqcoe4G011000, Aqcoe5G177000, Aqcoe6G310600, Aqcoe5G062100, Aqcoe7G179900, Aqcoe7G050600, Aqcoe5G204400, Aqcoe7G306700, Aqcoe3G067400, Aqcoe4G000500, Aqcoe3G237900, Aqcoe2G431500,
Aqcoe7G074800, Aqcoe3G194700, Aqcoe5G296400, Aqcoe2G427400, Aqcoe7G035800, Aqcoe7G132900, Aqcoe7G327800, Aqcoe1G062300, Aqcoe5G310200, Aqcoe3G097000, Aqcoe3G144700, Aqcoe3G108700, Aqcoe7G396500, Aqcoe5G269800, Aqcoe6G015500, Aqcoe4G038400, Aqcoe5G087100, Aqcoe4G196100, Aqcoe5G361100, Aqcoe2G183600, Aqcoe7G028800, Aqcoe3G203600, Aqcoe3G219300, Aqcoe5G218700, Aqcoe2G198900,
Aqcoe2G407500, Aqcoe6G020400, Aqcoe7G121100, Aqcoe7G029300, Aqcoe6G136800, Aqcoe1G356800, Aqcoe1G363500, Aqcoe5G044800, Aqcoe1G093500, Aqcoe7G303400, Aqcoe6G165000, Aqcoe7G001600, Aqcoe1G172100, Aqcoe7G151400, Aqcoe7G160300, Aqcoe1G055300, Aqcoe3G002500, Aqcoe0041s0004, Aqcoe5G221100, Aqcoe7G216400, Aqcoe0088s0003, Aqcoe2G157000, Aqcoe6G073300, Aqcoe3G118200, Aqcoe6G040500,
Aqcoe7G148500, Aqcoe6G006400, Aqcoe2G400000, Aqcoe1G192400, Aqcoe5G439800, Aqcoe5G076700, Aqcoe4G072600, Aqcoe6G003000, Aqcoe2G308700, Aqcoe5G376200, Aqcoe4G138200, Aqcoe3G429100, Aqcoe6G094200, Aqcoe5G279800, Aqcoe3G181700, Aqcoe4G084800, Aqcoe2G016200, Aqcoe1G225600, Aqcoe6G077300, Aqcoe4G107400, Aqcoe2G363300, Aqcoe7G196900, Aqcoe5G001900, Aqcoe1G110800, Aqcoe5G478400,
Aqcoe6G249400, Aqcoe7G246400, Aqcoe1G499100, Aqcoe4G128300, Aqcoe7G020700, Aqcoe2G173300, Aqcoe5G107300, Aqcoe1G253200, Aqcoe1G151700, Aqcoe3G292500, Aqcoe5G146700, Aqcoe1G257700, Aqcoe6G285200, Aqcoe5G230800, Aqcoe6G300100, Aqcoe3G027300, Aqcoe5G248000, Aqcoe5G058300, Aqcoe2G376600, Aqcoe3G179300, Aqcoe2G274300, Aqcoe7G034300, Aqcoe1G472200, Aqcoe1G486000, Aqcoe7G120800,
Aqcoe2G282900, Aqcoe5G421700, Aqcoe1G357000, Aqcoe3G008000, Aqcoe3G243200, Aqcoe7G012200, Aqcoe1G370800, Aqcoe2G224400, Aqcoe5G365500, Aqcoe6G324100, Aqcoe6G095600, Aqcoe1G323800, Aqcoe1G324000, Aqcoe5G021700, Aqcoe7G247100, Aqcoe1G498200, Aqcoe3G277000, Aqcoe1G100800, Aqcoe7G117000, Aqcoe2G370600, Aqcoe1G138400, Aqcoe7G263200, Aqcoe2G373700, Aqcoe2G325300, Aqcoe4G230300,
Aqcoe1G070600, Aqcoe7G409400, Aqcoe4G275200, Aqcoe4G046200, Aqcoe5G102000, Aqcoe4G176800, Aqcoe5G079700, Aqcoe7G367600, Aqcoe6G307300, Aqcoe7G430500, Aqcoe5G125900, Aqcoe5G241200, Aqcoe7G136200, Aqcoe5G009600, Aqcoe1G272000, Aqcoe2G364800, Aqcoe4G280500, Aqcoe3G079800, Aqcoe5G076600, Aqcoe2G211200, Aqcoe7G314700, Aqcoe5G113500, Aqcoe1G175200, Aqcoe6G168600, Aqcoe5G024400,
Aqcoe1G497900, Aqcoe2G129000, Aqcoe2G071400, Aqcoe2G383500, Aqcoe1G224300, Aqcoe4G219200, Aqcoe1G346900, Aqcoe5G126100, Aqcoe7G139700, Aqcoe3G151900, Aqcoe3G332300, Aqcoe2G185000, Aqcoe6G040600, Aqcoe3G136000, Aqcoe7G144900, Aqcoe3G285700, Aqcoe6G052100, Aqcoe1G451000, Aqcoe2G422000, Aqcoe6G065400, Aqcoe5G045600, Aqcoe6G061600, Aqcoe1G081000, Aqcoe3G231900, Aqcoe6G016600,
Aqcoe1G410900, Aqcoe3G322000, Aqcoe4G130800, Aqcoe1G350800, Aqcoe2G324100, Aqcoe1G167100, Aqcoe1G080800, Aqcoe1G084900, Aqcoe3G273200, Aqcoe7G059600, Aqcoe5G214100, Aqcoe4G089400, Aqcoe5G458900, Aqcoe1G215700, Aqcoe7G117100, Aqcoe5G111800, Aqcoe2G221600, Aqcoe6G081200, Aqcoe6G301100, Aqcoe2G131900, Aqcoe7G077400, Aqcoe2G102000, Aqcoe4G032500, Aqcoe4G262700, Aqcoe6G260300,
Aqcoe5G106800, Aqcoe3G086200, Aqcoe0033s0001, Aqcoe7G317800, Aqcoe6G063400, Aqcoe1G067000, Aqcoe5G445000, Aqcoe2G102100, Aqcoe7G272600, Aqcoe7G296500, Aqcoe3G215600, Aqcoe1G280300, Aqcoe6G257600, Aqcoe5G475400, Aqcoe1G223100, Aqcoe5G123300, Aqcoe6G017500, Aqcoe3G427600, Aqcoe7G181700, Aqcoe7G296300, Aqcoe5G281600, Aqcoe6G282400, Aqcoe5G332200, Aqcoe1G378500, Aqcoe3G061300,
Aqcoe1G328600, Aqcoe3G005500, Aqcoe2G046100, Aqcoe1G276100, Aqcoe6G251000, Aqcoe2G337900, Aqcoe2G033200, Aqcoe5G230900, Aqcoe2G316300, Aqcoe6G299300, Aqcoe2G313100, Aqcoe3G365400, Aqcoe5G291600, Aqcoe2G120000, Aqcoe5G266000, Aqcoe6G130400, Aqcoe7G135600, Aqcoe6G102500, Aqcoe7G368600, Aqcoe7G369500, Aqcoe4G152300, Aqcoe3G409600, Aqcoe1G120700, Aqcoe1G353300, Aqcoe2G113600,
Aqcoe1G011000, Aqcoe4G242800, Aqcoe3G361000, Aqcoe3G391600, Aqcoe2G136600, Aqcoe6G015000, Aqcoe3G021600, Aqcoe7G043400, Aqcoe7G437800, Aqcoe1G070400, Aqcoe1G002500, Aqcoe6G288600, Aqcoe5G105900, Aqcoe6G276100, Aqcoe3G110800, Aqcoe4G265800, Aqcoe6G051700, Aqcoe7G151500, Aqcoe7G138800, Aqcoe1G254200, Aqcoe1G007800, Aqcoe4G195900, Aqcoe1G174200, Aqcoe3G159900, Aqcoe5G233000,
Aqcoe5G352800, Aqcoe2G293500, Aqcoe7G106600, Aqcoe1G002000, Aqcoe7G019100, Aqcoe6G259700, Aqcoe6G053200, Aqcoe1G429500, Aqcoe3G348900, Aqcoe7G442100, Aqcoe1G207400, Aqcoe1G360400, Aqcoe3G255600, Aqcoe4G245200, Aqcoe4G248300, Aqcoe5G293900, Aqcoe7G182500, Aqcoe2G375700, Aqcoe3G299900, Aqcoe5G088300, Aqcoe4G183800, Aqcoe3G243100, Aqcoe2G118300, Aqcoe5G151800, Aqcoe2G206600,
Aqcoe3G020100, Aqcoe5G279500, Aqcoe6G086500, Aqcoe5G075700, Aqcoe7G365900, Aqcoe3G437500, Aqcoe5G247900, Aqcoe1G269800, Aqcoe5G122900, Aqcoe4G047500, Aqcoe5G355800, Aqcoe5G298700, Aqcoe4G021300, Aqcoe7G054200, Aqcoe6G194700, Aqcoe1G028900, Aqcoe5G164900, Aqcoe1G025800, Aqcoe2G031100, Aqcoe1G371800, Aqcoe1G417700, Aqcoe6G257800, Aqcoe7G336300, Aqcoe4G256500, Aqcoe2G381800,
Aqcoe3G065100, Aqcoe5G207400, Aqcoe4G183600, Aqcoe5G149200, Aqcoe1G410600, Aqcoe5G121800, Aqcoe1G294100, Aqcoe1G400500, Aqcoe1G411600, Aqcoe5G088000, Aqcoe3G415400, Aqcoe3G433400, Aqcoe5G087900, Aqcoe2G431600, Aqcoe6G064800, Aqcoe3G130600, Aqcoe4G022200, Aqcoe4G138700, Aqcoe7G359900, Aqcoe6G305800, Aqcoe6G008400, Aqcoe3G190800, Aqcoe2G144800, Aqcoe5G192300, Aqcoe2G255600,
Aqcoe3G190600, Aqcoe4G116300, Aqcoe5G182800, Aqcoe4G020000, Aqcoe5G050300, Aqcoe2G236700, Aqcoe5G422500, Aqcoe2G187300, Aqcoe1G013800, Aqcoe3G412000, Aqcoe1G115800, Aqcoe5G427500, Aqcoe1G300500, Aqcoe3G188900, Aqcoe1G173100, Aqcoe5G173200, Aqcoe0079s0002, Aqcoe4G021900, Aqcoe4G270000, Aqcoe1G025700, Aqcoe7G416500, Aqcoe7G215100, Aqcoe5G439700, Aqcoe2G289300, Aqcoe5G310600,
Aqcoe0416s0002, Aqcoe4G091900, Aqcoe5G042100, Aqcoe1G156100, Aqcoe2G306500, Aqcoe4G148200, Aqcoe1G314900, Aqcoe4G310600, Aqcoe6G264600, Aqcoe3G251500, Aqcoe3G108600, Aqcoe5G265900, Aqcoe5G083000, Aqcoe5G354100, Aqcoe7G317900, Aqcoe4G055200, Aqcoe3G105400, Aqcoe2G237900, Aqcoe7G157200, Aqcoe4G055100, Aqcoe2G064900, Aqcoe7G156700, Aqcoe6G262700, Aqcoe2G355600, Aqcoe5G117800,
Aqcoe1G064600, Aqcoe7G247300, Aqcoe6G212300, Aqcoe6G200700, Aqcoe1G428600, Aqcoe5G396600, Aqcoe2G390800, Aqcoe4G175300, Aqcoe5G084700, Aqcoe5G265100, Aqcoe5G404200, Aqcoe1G296400, Aqcoe7G091500, Aqcoe4G242900, Aqcoe2G431200, Aqcoe6G115200, Aqcoe5G472600, Aqcoe6G008200, Aqcoe7G107000, Aqcoe4G014000, Aqcoe7G072100, Aqcoe6G280700, Aqcoe4G208600, Aqcoe1G320500, Aqcoe4G238500,
Aqcoe3G293000, Aqcoe4G097300, Aqcoe1G124200, Aqcoe5G329700, Aqcoe3G301900, Aqcoe7G323600, Aqcoe7G296400, Aqcoe5G188100, Aqcoe6G055000, Aqcoe5G406800, Aqcoe4G229100, Aqcoe5G124600, Aqcoe7G157900, Aqcoe3G165700, Aqcoe3G140200, Aqcoe7G180000, Aqcoe6G265900, Aqcoe6G192400, Aqcoe7G109500, Aqcoe4G239400, Aqcoe2G268600, Aqcoe7G154000, Aqcoe3G382400, Aqcoe6G137000, Aqcoe5G354300,
Aqcoe2G374600, Aqcoe5G289800, Aqcoe4G219000, Aqcoe6G328300, Aqcoe1G085000, Aqcoe6G303600, Aqcoe7G248600, Aqcoe6G145000, Aqcoe1G379700, Aqcoe4G110300, Aqcoe5G054700, Aqcoe1G030700, Aqcoe3G144800, Aqcoe1G503600, Aqcoe1G473300, Aqcoe7G116300, Aqcoe6G256700, Aqcoe3G257600, Aqcoe5G090800, Aqcoe3G312700, Aqcoe4G202000, Aqcoe2G274400, Aqcoe2G055600, Aqcoe4G238900, Aqcoe4G285800,
Aqcoe6G240100, Aqcoe7G101200, Aqcoe7G316200, Aqcoe1G149200, Aqcoe3G179900, Aqcoe3G322100, Aqcoe1G428400, Aqcoe5G278200, Aqcoe0094s0001, Aqcoe5G085200, Aqcoe1G291500, Aqcoe6G232100, Aqcoe3G123400, Aqcoe1G067700, Aqcoe1G474300, Aqcoe2G034400, Aqcoe5G188400, Aqcoe1G280400, Aqcoe5G179100, Aqcoe2G427300, Aqcoe5G201500, Aqcoe2G099900, Aqcoe5G000800, Aqcoe5G471700, Aqcoe2G065000,
Aqcoe5G009200, Aqcoe6G111600, Aqcoe3G014200, Aqcoe6G107800, Aqcoe7G081100, Aqcoe7G359500, Aqcoe1G342200, Aqcoe2G010200, Aqcoe3G419700, Aqcoe7G006100, Aqcoe7G121900, Aqcoe1G224900, Aqcoe1G292400, Aqcoe7G084600, Aqcoe7G007100, Aqcoe7G286000, Aqcoe2G350200, Aqcoe4G310500, Aqcoe7G365800, Aqcoe1G091400, Aqcoe6G090300, Aqcoe6G086600, Aqcoe7G233800, Aqcoe5G242400, Aqcoe7G254000,
Aqcoe7G431100, Aqcoe2G184100, Aqcoe2G320900, Aqcoe3G021500, Aqcoe2G211800, Aqcoe2G393400, Aqcoe4G125600, Aqcoe2G290500, Aqcoe2G438100, Aqcoe5G477300, Aqcoe6G313800, Aqcoe5G252800, Aqcoe2G318500, Aqcoe5G212400, Aqcoe2G115500, Aqcoe2G385100, Aqcoe7G221900, Aqcoe4G184100, Aqcoe1G288000, Aqcoe2G048000, Aqcoe1G138300, Aqcoe1G077100, Aqcoe5G263300, Aqcoe5G000400, Aqcoe4G088100,
Aqcoe3G193500, Aqcoe1G499400, Aqcoe7G299100, Aqcoe3G288100, Aqcoe2G315500, Aqcoe7G075300, Aqcoe3G058400, Aqcoe6G168500, Aqcoe4G139100, Aqcoe7G313200, Aqcoe1G093400, Aqcoe2G238800, Aqcoe3G284000, Aqcoe2G274900, Aqcoe2G023200, Aqcoe2G106000, Aqcoe4G035800, Aqcoe3G324800, Aqcoe2G324000, Aqcoe7G232700, Aqcoe6G183600, Aqcoe7G233900, Aqcoe2G091700, Aqcoe7G245200, Aqcoe2G360700,
Aqcoe5G125600, Aqcoe1G208300, Aqcoe3G377900, Aqcoe3G150000, Aqcoe7G195900, Aqcoe7G238900, Aqcoe6G008100, Aqcoe3G267700, Aqcoe7G343800, Aqcoe7G340200, Aqcoe2G184900, Aqcoe6G284300, Aqcoe3G024300, Aqcoe4G304600, Aqcoe7G442200, Aqcoe3G141100, Aqcoe3G211400, Aqcoe7G135400, Aqcoe2G088900, Aqcoe5G317400, Aqcoe5G040100, Aqcoe1G393600, Aqcoe7G088600, Aqcoe3G068000, Aqcoe5G101900,
Aqcoe2G191500, Aqcoe7G409300, Aqcoe1G250800, Aqcoe1G413300, Aqcoe1G251700, Aqcoe2G012600, Aqcoe1G497800, Aqcoe5G218800, Aqcoe4G090700, Aqcoe2G227500, Aqcoe3G215100, Aqcoe4G185200, Aqcoe4G023600, Aqcoe5G180900, Aqcoe6G194300, Aqcoe1G484700, Aqcoe5G352100, Aqcoe5G340400, Aqcoe6G020500, Aqcoe6G095500

Regulon: Aqcoe6G134000 targets
